# Hormone signaling - Salvelinus namaycush (lake trout) (part 1 of 2)
KEGG pathway snh04081
Organism: Salvelinus namaycush (lake trout) (Eukaryotes > Animals > Fishes > other Teleostei)
Derived from the reference map by orthology, which does not show that the pathway is active here.
Class: Environmental Information Processing > Signaling molecules and interaction

[Interactions and regulation (reference wiring, genes placed by orthology)]
* trh/120060774 [TRH] activates trhrb group (trhrb, trhr2, 120031578 [TRHR], 120047115 [TRHR], 120053436 [TRHR], 120058889 [TRHR], 120060680 [TRHR]).
* trhrb group activates gnb2 group (gnb2, gng12b, gng12a, gngt1, gngt2a, 120025440 [GNAQ], 120044949 [GNAQ], 120050950 [GNAQ], 120063082 [GNAQ], 120051806 [GNA15], 120054470 [GNA15], 120061213 [GNB1], 120065053 [GNB1], 120045148 [GNB2], 120066763 [GNB5], 120034244 [GNG5], 120033591 [GNG7], 120020511 [GNG12], 120041236 [GNG12], 120042049 [GNG12], 120051882 [GNG12], 120026989 [GNGT1], 120029516 [GNGT2]).
* gnb2 group activates plcb2 group (plcb2, plcb3, 120019373 [PLCB], 120019374 [PLCB], 120023250 [PLCB], 120023930 [PLCB], 120024510 [PLCB], 120043354 [PLCB], 120060363 [PLCB]).
* Urodilatin activates npr1b/120022684 [NPR1]/120027333 [NPR1].
* npr1b/120022684 [NPR1]/120027333 [NPR1] activates 3',5'-Cyclic GMP.
* 3',5'-Cyclic GMP activates prkg1b group (prkg1b, 120017651 [PRKG1], 120045630 [PRKG1], 120046129 [PRKG1], 120017414 [PRKG2], 120024381 [PRKG2], 120045866 [PRKG2]).
* ghrh activates 120053881 [GHRHR]/120055151 [GHRHR].
* 120053881 [GHRHR]/120055151 [GHRHR] activates gng12b group (gnb2, gng12b, gng12a, gngt1, gngt2a, 120022604 [GNAS], 120054069 [GNAS], 120058677 [GNAS], 120059469 [GNAS], 120061290 [GNAS], 120065672 [GNAS], 120061213 [GNB1], 120065053 [GNB1], 120045148 [GNB2], 120066763 [GNB5], 120034244 [GNG5], 120033591 [GNG7], 120020511 [GNG12], 120041236 [GNG12], 120042049 [GNG12], 120051882 [GNG12], 120026989 [GNGT1], 120029516 [GNGT2]).
* gng12b group activates adcy6a group (adcy6a, adcy8, 120020682 [ADCY1], 120054302 [ADCY1], 120055308 [ADCY1], 120022775 [ADCY2], 120027455 [ADCY2], 120019516 [ADCY3], 120031336 [ADCY3], 120048257 [ADCY3], 120057913 [ADCY5], 120063767 [ADCY5], 120059091 [ADCY6], 120061001 [ADCY6], 120061300 [ADCY6], 120024860 [ADCY7], 120048037 [ADCY7], si:ch211-132f19.7, 120017568 [ADCY9], 120032464 [ADCY9], 120044084 [ADCY9]).
* adcy6a group activates 3',5'-Cyclic AMP.
* 3',5'-Cyclic AMP activates prkacba group (prkacba, 120019042 [PKA], 120020291 [PKA], 120033914 [PKA], 120039714 [PKA], 120055956 [PKA]).
* sst1.2 group (sst1.2, sst5, 120018850 [SST], 120018855 [SST], 120028970 [SST]) activates sstr1a group (sstr1a, sstr2a, 120023728 [SSTR1], 120030655 [SSTR1], 120049205 [SSTR1], 120029602 [SSTR2], 120030016 [SSTR2], 120041758 [SSTR2], 120046178 [SSTR2], 120032432 [SSTR3], 120034401 [SSTR3], 120040087 [SSTR3], 120034283 [SSTR5], 120041899 [SSTR5], 120044761 [SSTR5]).
* sstr1a group activates gng12a group (gnb2, gng12b, gng12a, gngt1, gngt2a, 120031932 [GNAI], 120049972 [GNAI], 120054047 [GNAI], 120058769 [GNAI], 120059030 [GNAI], 120061057 [GNAI], 120061446 [GNAI], 120061450 [GNAI], 120065173 [GNAI], 120065213 [GNAI], 120065674 [GNAI], 120066397 [GNAI], 120025017 [GNAO], 120047465 [GNAO], 120053904 [GNAO], 120066243 [GNAO], 120061213 [GNB1], 120065053 [GNB1], 120045148 [GNB2], 120066763 [GNB5], 120034244 [GNG5], 120033591 [GNG7], 120020511 [GNG12], 120041236 [GNG12], 120042049 [GNG12], 120051882 [GNG12], 120026989 [GNGT1], 120029516 [GNGT2]).
* gng12a group inhibits adcy6a group.
* gnrh3 group (gnrh3, 120026256 [GNRH], 120046565 [GNRH], 120064635 [GNRH]) activates gnrhr4 group (gnrhr4, 120022576 [GNRHR], 120027241 [GNRHR], 120031256 [GNRHR], 120047649 [GNRHR], 120065842 [GNRHR]).
* gnrhr4 group activates gnb2 group and gng12b group.
* 120020271 [CRH] group (120020271 [CRH], 120028065 [CRH], 120050341 [CRH], 120050342 [CRH], 120055914 [CRH], 120019225 [UCN], 120023914 [UCN], 120020782 [UCN2_3], 120032118 [UCN2_3], 120032119 [UCN2_3]) activates 120033943 [CRHR1] group (120033943 [CRHR1], 120043971 [CRHR1], 120020067 [CRHR2], 120055597 [CRHR2]).
* 120033943 [CRHR1] group activates gnb2 group, gng12a group and gng12b group.
* 120047729 [NPPC]/120053339 [NPPC] activates 120021235 [NPR2] group (120021235 [NPR2], 120025760 [NPR2], 120037992 [NPR2], 120054588 [NPR2]).
* 120021235 [NPR2] group activates 3',5'-Cyclic GMP.
* L-Noradrenaline/L-Adrenaline activates adra1d group (adra1d, 120021015 [ADRA1A], 120025548 [ADRA1A], 120054613 [ADRA1A], 120062733 [ADRA1A], 120043913 [ADRA1B], 120048215 [ADRA1B], 120056748 [ADRA1B], 120062553 [ADRA1B], 120034651 [ADRA1D]), adra2a group (adra2a, adra2b, adra2c, 120045892 [ADRA2A], 120066950 [ADRA2A], 120021866 [ADRA2B], 120025503 [ADRA2B], 120054966 [ADRA2B], 120020915 [ADRA2C], 120030217 [ADRA2C], 120039905 [ADRA2C], 120040006 [ADRA2C], 120048198 [ADRA2C], 120056659 [ADRA2C], 120062396 [ADRA2C]) and 120032402 [ADRB2] group (120032402 [ADRB2], 120039062 [ADRB2], 120042909 [ADRB2], 120056851 [ADRB2], 120019524 [ADRB3], 120044248 [ADRB3], 120063232 [ADRB3]).
* 120032402 [ADRB2] group activates gng12b group and gng12a group.
* adra2a group activates gng12a group.
* adra1d group activates gnb2 group.
* 120034577 [HCRT]/120044532 [HCRT] activates hcrtr2.
* hcrtr2 activates gnb2 group and gng12b group.
* prlh2/120027620 [PRH] activates prlh2r group (prlh2r, 120018670 [PRLHR], 120025662 [PRLHR], 120029141 [PRLHR], 120043762 [PRLHR], 120044247 [PRLHR], 120054699 [PRLHR], 120062875 [PRLHR]).
* prlh2r group activates gnb2 group and gng12a group.
* agt activates 120027934 [AGTR1]/120038058 [AGTR1] and agtr2/120043692 [AGTR2].
* agtr2/120043692 [AGTR2] activates gng12a group.
* gng12a group activates nos1/120062808 [NOS1].
* 120027934 [AGTR1]/120038058 [AGTR1] activates gnb2 group.
* Dopamine activates drd5a group (drd5a, 120038002 [DRD1], 120040697 [DRD1], 120044403 [DRD1], 120056441 [DRD1], 120062139 [DRD1], 120017987 [DRD5], 120029877 [DRD5], 120045362 [DRD5], 120045647 [DRD5], 120064636 [DRD5]), drd2a group (drd2a, drd3, 120028951 [DRD2], 120030865 [DRD2], 120047568 [DRD2], 120050963 [DRD3], 120031782 [DRD4], 120037911 [DRD4], 120037912 [DRD4], 120049067 [DRD4], 120051793 [DRD4], 120066589 [DRD4]) and the complex of 120038002 [DRD1] group (120038002 [DRD1], 120040697 [DRD1], 120044403 [DRD1], 120056441 [DRD1], 120062139 [DRD1]) + 120028951 [DRD2] group (drd2a, 120028951 [DRD2], 120030865 [DRD2], 120047568 [DRD2]).
* drd2a group activates gng12a group.
* drd5a group activates gng12b group.
* 120038002 [DRD1] group activates gnb2 group.
* 120038002 [DRD1] group binds 120028951 [DRD2] group.
* pmch/120021908 [PMCH]/120026451 [PMCH] activates 120023051 [MCHR1] group (120023051 [MCHR1], 120032688 [MCHR1], 120034007 [MCHR1], 120031575 [MCHR2], 120048901 [MCHR2], 120062198 [MCHR2]).
* 120023051 [MCHR1] group activates gnb2 group and gng12a group.
* 120021453 [OXT]/120055550 [OXT] activates 120025360 [OXTR] group (120025360 [OXTR], 120025913 [OXTR], 120064562 [OXTR], 120064607 [OXTR]).
* 120025360 [OXTR] group activates gnb2 group.
* avp/120021265 [AVP]/120026137 [AVP] activates avpr1aa group (avpr1aa, 120031787 [AVPR1A], 120049071 [AVPR1A], 120051774 [AVPR1A]) and avpr2l group (avpr2l, 120024881 [AVPR2], 120025275 [AVPR2], 120058809 [AVPR2], 120060625 [AVPR2], 120064552 [AVPR2], 120065684 [AVPR2]).
* avpr2l group activates gnb2 group.
* avpr1aa group activates gng12b group.
* igf2b/120031740 [IGF1]/120049944 [IGF1] activates igf1ra/120053452 [IGF1R].
* igf1ra/120053452 [IGF1R] activates irs1 group (irs1, si:ch73-335l21.1, 120043800 [IRS1], 120049688 [IRS1], si:ch211-284e13.4, 120049809 [IRS2], 120051209 [IRS2]).
* irs1 group activates pik3cd group (pik3cd, pik3r3b, 120018079 [PIK3CA_B_D], 120020587 [PIK3CA_B_D], 120028622 [PIK3CA_B_D], 120054876 [PIK3CA_B_D], 120055757 [PIK3CA_B_D], 120020037 [PIK3R1_2_3], 120020698 [PIK3R1_2_3], 120020967 [PIK3R1_2_3], 120025946 [PIK3R1_2_3], 120045060 [PIK3R1_2_3], 120053720 [PIK3R1_2_3], 120055170 [PIK3R1_2_3], 120055801 [PIK3R1_2_3], 120056045 [PIK3R1_2_3]).
* 120044421 [INS] group (120044421 [INS], 120046921 [INS], 120056420 [INS], 120062047 [INS]) activates insrb group (insrb, 120020095 [INSR], 120052701 [INSR], 120056144 [INSR]).
* insrb group activates irs1 group.
* 120033723 [GCG] group (120033723 [GCG], 120050490 [GCG], 120057857 [GCG], 120063838 [GCG]) activates 120035741 [GCGR] group (120035741 [GCGR], 120042046 [GCGR], 120042369 [GCGR], 120045392 [GCGR]).
* 120035741 [GCGR] group activates gng12b group and gnb2 group.
* penkb group (penkb, penka, pdyn, pnocb, 120019867 [PENK], 120019402 [PNOC], 120022960 [PNOC], 120059838 [PNOC]) activates oprl1 group (oprl1, 120022660 [OPRD1], 120027421 [OPRD1], 120031567 [OPRD1], 120027944 [OPRK1], 120050409 [OPRK1], 120029911 [OPRM1], 120045736 [OPRM1], 120060804 [OPRL1]).
* oprl1 group activates gnb2 group and gng12a group.
* 120024344 [TSHB] group (120024344 [TSHB], 120065667 [TSHB], 120023515 [CGA], 120035033 [CGA], 120051953 [CGA], 120059830 [CGA]) activates tshr group (tshr, 120019393 [TSHR], 120019398 [TSHR], 120023000 [TSHR]).
* tshr group activates gng12b group and gnb2 group.
* 120018744 [GH] group (120018744 [GH], 120034139 [GH], 120044469 [GH], 120056470 [GH]) activates 120021228 [GHR] group (120021228 [GHR], 120025806 [GHR], 120033459 [GHR], 120043322 [GHR], 120063271 [GHR]).
* 120021228 [GHR] group activates jak2b/120025864 [JAK2]/120044197 [JAK2].
* beta-Endorphin activates oprl1 group.
* 120031967 [IAPP]/120049321 [IAPP] activates 120027071 [CALCR].
* 120027071 [CALCR] activates gng12b group.
* epob group (epob, 120030352 [EPO], 120049699 [EPO], 120057538 [EPO]) activates 120038293 [EPOR]/120046320 [EPOR].
* 120038293 [EPOR]/120046320 [EPOR] activates jak2b/120025864 [JAK2]/120044197 [JAK2].
* ghrl activates 120033699 [GHSR] group (120033699 [GHSR], 120033700 [GHSR], 120037153 [GHSR], 120047739 [GHSR]).
* 120033699 [GHSR] group activates gng12b group and gnb2 group.
* fshb group (fshb, 120023515 [CGA], 120035033 [CGA], 120051953 [CGA], 120059830 [CGA]) activates fshr.
* fshr activates gng12b group.
* 3',5'-Cyclic AMP activates 120061105 [RAPGEF3].
* lhb group (lhb, 120023515 [CGA], 120035033 [CGA], 120051953 [CGA], 120059830 [CGA]) activates lhcgr group (lhcgr, 120029402 [LHCGR], 120036305 [LHCGR], 120036324 [LHCGR]).
* lhcgr group activates gng12b group and gnb2 group.
* alpha-Melanotropin/beta-Melanotropin/gamma-Melanotropin activates mc4r group (mc4r, 120025223 [MC1R], 120047684 [MC1R], 120058650 [MC3R], 120028003 [MC4R], 120051189 [MC4R], 120055259 [MC4R], 120038973 [MC5R]).
* mc4r group activates gng12b group, gng12a group and gnb2 group.
* Corticotropin activates mc4r group.
* cckb group (cckb, ccka, 120027094 [CCK], 120027610 [CCK]) activates 120030642 [CCKAR] group (120030642 [CCKAR], 120033167 [CCKAR], 120049197 [CCKAR], 120050709 [CCKAR], 120057970 [CCKAR], 120063751 [CCKAR]).
* 120030642 [CCKAR] group activates gnb2 group and gna12a group (gna12a, gnb2, gng12b, gng12a, gngt1, gngt2a, 120042580 [GNA13], 120061213 [GNB1], 120065053 [GNB1], 120045148 [GNB2], 120066763 [GNB5], 120034244 [GNG5], 120033591 [GNG7], 120020511 [GNG12], 120041236 [GNG12], 120042049 [GNG12], 120051882 [GNG12], 120026989 [GNGT1], 120029516 [GNGT2]).
* gna12a group activates 120059011 [RHOA] group (120059011 [RHOA], 120059302 [RHOA], 120059445 [RHOA], 120061242 [RHOA], 120061269 [RHOA], 120063372 [RHOA], 120065029 [RHOA], 120065359 [RHOA]).
* 120029528 [GIP]/120045474 [GIP] activates gipr/120029155 [GIPR].
* gipr/120029155 [GIPR] activates gng12b group.
* 120029440 [GUCY2C] group (120029440 [GUCY2C], 120034573 [GUCY2C], 120037803 [GUCY2C], 120046769 [GUCY2C]) activates 3',5'-Cyclic GMP.
* prl2/120044447 [PRL]/120051943 [PRL] activates prlra/prlrb.
* prlra/prlrb activates jak2b/120025864 [JAK2]/120044197 [JAK2].
* Triiodothyronine activates 120029886 [THRA] group (120029886 [THRA], 120034138 [THRA], 120046190 [THRA], 120052750 [THRA], 120022860 [THRB], 120026928 [THRB]).
* vipb/120017813 [VIP]/120045919 [VIP] activates ghrhr2 group (ghrhr2, 120042732 [VIPR1], 120052109 [VIPR1], 120054320 [VIPR1], 120027767 [VIPR2], 120038986 [VIPR2], 120050318 [VIPR2], 120055298 [VIPR2]).
* ghrhr2 group activates gng12b group, gng12a group and gnb2 group.
* 120025327 [CALC] group (120025327 [CALC], 120051746 [CALC], 120056886 [CALC], 120066117 [CALC]) activates 120027071 [CALCR].
* 120027071 [CALCR] activates gng12a group and gnb2 group.
* Triiodothyronine activates 120064520 [ITGAV] group (120064520 [ITGAV], 120034336 [ITGB3], 120035613 [ITGB3], 120046295 [ITGB3]).
* 120064520 [ITGAV] group activates plcb2 group and src group (src, 120026609 [SRC], 120059156 [SRC], 120064659 [SRC]).
* Thyroxine activates 120064520 [ITGAV] group.
* Calcitonin gene-related peptide 1/Calcitonin gene-related peptide 2 activates 120027071 [CALCR].
* Estradiol-17beta activates esr1 group (esr1, esr2a, esr2b, 120023246 [ESR2]).
* esr1 group activates src group.
* src group activates pik3cd group.
* smad1/smad9/120030576 [SMAD1] activates smad4b group (smad4b, 120022602 [SMAD4], 120025700 [SMAD4], 120027415 [SMAD4], 120031528 [SMAD4], 120045007 [SMAD4], 120048474 [SMAD4]).
* pth3r/120020649 [PTH1R]/120055330 [PTH1R] activates gnb2 group and gng12b group.
* adipoqa/120055465 [ADIPOQ] activates 120043284 [ADIPOR].
* 120049414 [LEP]/120066299 [LEP] activates lepr/120052654 [LEPR].
* lepr/120052654 [LEPR] activates jak2b/120025864 [JAK2]/120044197 [JAK2].
* mpl/120055038 [TPOR] activates jak2b/120025864 [JAK2]/120044197 [JAK2].

[Genes]
* 120018079: phosphatidylinositol 4,5-bisphosphate 3-kinase catalytic subunit beta isoform-like isoform X1 [K00922; EC 2.7.1.153]
* 120020587: phosphatidylinositol 4,5-bisphosphate 3-kinase catalytic subunit alpha isoform-like [K00922; EC 2.7.1.153]
* 120028622: phosphatidylinositol 4,5-bisphosphate 3-kinase catalytic subunit beta isoform-like [K00922; EC 2.7.1.153]
* 120054876: phosphatidylinositol 4,5-bisphosphate 3-kinase catalytic subunit alpha isoform [K00922; EC 2.7.1.153]
* 120055757: phosphatidylinositol 4,5-bisphosphate 3-kinase catalytic subunit alpha isoform-like [K00922; EC 2.7.1.153]
* pik3cd (120058910): phosphatidylinositol 4,5-bisphosphate 3-kinase catalytic subunit delta isoform [K00922; EC 2.7.1.153]
* dio1 (120054632): type I iodothyronine deiodinase [K01562; EC 1.21.99.4]
* 120020037: phosphatidylinositol 3-kinase regulatory subunit gamma-like [K02649]
* 120020698: phosphatidylinositol 3-kinase regulatory subunit gamma-like [K02649]
* 120020967: phosphatidylinositol 3-kinase regulatory subunit alpha-like isoform X1 [K02649]
* 120025946: phosphatidylinositol 3-kinase regulatory subunit alpha isoform X1 [K02649]
* 120045060: phosphatidylinositol 3-kinase regulatory subunit alpha-like [K02649]
* pik3r3b (120052671): phosphoinositide-3-kinase, regulatory subunit 3b (gamma) isoform X1 [K02649]
* 120053720: phosphatidylinositol 3-kinase regulatory subunit gamma-like [K02649]
* 120055170: phosphatidylinositol 3-kinase regulatory subunit beta-like [K02649]
* 120055801: phosphatidylinositol 3-kinase regulatory subunit gamma-like [K02649]
* 120056045: phosphatidylinositol 3-kinase regulatory subunit gamma-like isoform X1 [K02649]
* 120021015: alpha-1A adrenergic receptor-like [K04135]
* 120025548: alpha-1A adrenergic receptor-like [K04135]
* 120054613: alpha-1A adrenergic receptor-like [K04135]
* 120062733: alpha-1A adrenergic receptor-like [K04135]
* 120043913: alpha-1A adrenergic receptor-like [K04136]
* 120048215: alpha-1A adrenergic receptor-like [K04136]
* 120056748: alpha-1A adrenergic receptor-like [K04136]
* 120062553: alpha-1A adrenergic receptor-like [K04136]
* 120034651: alpha-1D adrenergic receptor-like [K04137]
* adra1d (120051958): alpha-1D adrenergic receptor [K04137]
* adra2a (120032814): alpha-2A adrenergic receptor [K04138]
* 120045892: alpha-2A adrenergic receptor-like [K04138]
* 120066950: alpha-2A adrenergic receptor-like [K04138]
* 120021866: alpha-2A adrenergic receptor-like [K04139]
* 120025503: alpha-2B adrenergic receptor-like [K04139]
* 120054966: alpha-2B adrenergic receptor-like [K04139]
* adra2b (120062753): alpha-2B adrenergic receptor [K04139]
* 120020915: alpha-2Db adrenergic receptor-like [K04140]
* 120030217: alpha-2 adrenergic receptor-like [K04140]
* 120039905: alpha-2C adrenergic receptor-like [K04140]
* 120040006: alpha-2C adrenergic receptor-like [K04140]
* 120048198: alpha-2Db adrenergic receptor-like [K04140]
* adra2c (120049228): alpha-2C adrenergic receptor [K04140]
* 120056659: alpha-2Db adrenergic receptor-like [K04140]
* 120062396: alpha-2Db adrenergic receptor-like [K04140]
* 120032402: beta-2 adrenergic receptor [K04142]
* 120039062: beta-2 adrenergic receptor-like [K04142]
* 120042909: beta-2 adrenergic receptor-like [K04142]
* 120056851: beta-2 adrenergic receptor-like [K04142]
* 120019524: beta-1 adrenergic receptor-like isoform X1 [K04143]
* 120044248: beta-1 adrenergic receptor-like [K04143]
* 120063232: beta-1 adrenergic receptor-like isoform X1 [K04143]
* 120038002: D(1) dopamine receptor-like [K04144]
* 120040697: D(1) dopamine receptor-like [K04144]
* 120044403: D(1)-like dopamine receptor [K04144]
* 120056441: D(1)-like dopamine receptor [K04144]
* 120062139: D(1) dopamine receptor-like [K04144]
* drd2a (120018834): dopamine receptor D2a isoform X1 [K04145]
* 120028951: D(2)-like dopamine receptor isoform X1 [K04145]
* 120030865: D(2) dopamine receptor A-like [K04145]
* 120047568: D(2) dopamine receptor A-like [K04145]
* drd3 (120028047): D(3) dopamine receptor [K04146]
* 120050963: D(3) dopamine receptor-like [K04146]
* 120031782: D(4) dopamine receptor-like [K04147]
* 120037911: D(4) dopamine receptor-like [K04147]
* 120037912: D(4) dopamine receptor-like [K04147]
* 120049067: D(4) dopamine receptor-like [K04147]
* 120051793: D(4) dopamine receptor-like [K04147]
* 120066589: D(4) dopamine receptor-like [K04147]
* 120027934: type-1 angiotensin II receptor-like [K04166]
* 120038058: type-1 angiotensin II receptor-like [K04166]
* 120043692: type-2 angiotensin II receptor-like [K04167]
* agtr2 (120057169): type-2 angiotensin II receptor [K04167]
* 120030642: cholecystokinin receptor type A-like [K04194]
* 120033167: cholecystokinin receptor-like [K04194]
* 120049197: cholecystokinin receptor type A-like [K04194]
* 120050709: cholecystokinin receptor-like [K04194]
* 120057970: cholecystokinin receptor-like [K04194]
* 120063751: cholecystokinin receptor-like [K04194]
* 120025223: melanocyte-stimulating hormone receptor-like [K04199]
* 120047684: melanocyte-stimulating hormone receptor-like [K04199]
* 120058650: melanocortin receptor 3-like [K04201]
* mc4r (120020071): melanocortin receptor 4 [K04202]
* 120028003: melanocortin receptor 4-like [K04202]
* 120051189: melanocortin receptor 4-like [K04202]
* 120055259: melanocortin receptor 4-like [K04202]
* 120038973: melanocortin receptor 5-like [K04203]
* 120022660: delta-type opioid receptor-like [K04213]
* 120027421: delta-type opioid receptor-like [K04213]
* 120031567: delta-type opioid receptor-like [K04213]
* 120027944: delta-type opioid receptor-like [K04214]
* 120050409: delta-type opioid receptor-like [K04214]
* 120029911: delta-type opioid receptor-like isoform X1 [K04215]
* 120045736: delta-type opioid receptor-like isoform X1 [K04215]
* oprl1 (120058768): nociceptin receptor isoform X1 [K04216]
* 120060804: nociceptin receptor-like isoform X1 [K04216]
* 120023728: somatostatin receptor type 1-like [K04217]
* 120030655: somatostatin receptor type 1-like [K04217]
* 120049205: somatostatin receptor type 1-like [K04217]
* sstr1a (120059928): somatostatin receptor type 1 [K04217]
* 120029602: somatostatin receptor type 2-like [K04218]
* 120030016: somatostatin receptor type 2-like [K04218]
* 120041758: somatostatin receptor type 2-like [K04218]
* 120046178: somatostatin receptor type 5-like [K04218]
* sstr2a (120046180): somatostatin receptor type 2 [K04218]
* 120032432: somatostatin receptor type 5-like [K04219]
* 120034401: somatostatin receptor type 5-like [K04219]
* 120040087: somatostatin receptor type 5-like [K04219]
* 120034283: somatostatin receptor type 5-like [K04221]
* 120041899: somatostatin receptor type 5-like [K04221]
* 120044761: somatostatin receptor type 5-like [K04221]
* 120031787: arg8-vasotocin receptor-like [K04226]
* 120049071: arg8-vasotocin receptor-like [K04226]
* 120051774: arg8-vasotocin receptor-like [K04226]
* avpr1aa (120065796): LOW QUALITY PROTEIN: arginine vasopressin receptor 1Aa [K04226]
* 120024881: oxytocin receptor-like [K04228]
* 120025275: oxytocin receptor-like [K04228]
* avpr2l (120032099): arginine vasopressin receptor 2, like [K04228]
* 120058809: vasopressin V2 receptor-like [K04228]
* 120060625: vasopressin V2 receptor-like [K04228]
* 120064552: vasopressin V2 receptor-like [K04228]
* 120065684: vasopressin V2 receptor-like [K04228]
* 120025360: isotocin receptor-like [K04229]
* 120025913: isotocin receptor-like [K04229]
* 120064562: isotocin receptor-like [K04229]
* 120064607: isotocin receptor-like [K04229]
* hcrtr2 (120029391): orexin receptor type 2 [K04239]
* fshr (120029961): follicle-stimulating hormone receptor [K04247]
* 120029402: lutropin-choriogonadotropic hormone receptor-like [K04248]
* lhcgr (120029627): lutropin-choriogonadotropic hormone receptor [K04248]
* 120036305: lutropin-choriogonadotropic hormone receptor-like [K04248]
* 120036324: lutropin-choriogonadotropic hormone receptor-like [K04248]
* 120019393: thyrotropin receptor-like [K04249]
* 120019398: thyrotropin receptor-like [K04249]
* 120023000: thyrotropin receptor-like [K04249]
* tshr (120024167): thyrotropin receptor [K04249]
* 120022576: gonadotropin-releasing hormone II receptor-like [K04280]
* 120027241: gonadotropin-releasing hormone II receptor-like [K04280]
* 120031256: gonadotropin-releasing hormone II receptor-like [K04280]
* 120047649: gonadotropin-releasing hormone II receptor-like [K04280]
* gnrhr4 (120053458): gonadotropin releasing hormone receptor 4 [K04280]
* 120065842: gonadotropin-releasing hormone II receptor-like [K04280]
* trhrb (120022398): thyrotropin-releasing hormone receptor b [K04282]
* 120031578: thyrotropin-releasing hormone receptor-like [K04282]
* 120047115: thyrotropin-releasing hormone receptor-like [K04282]
* 120053436: thyrotropin-releasing hormone receptor-like [K04282]
* 120058889: thyrotropin-releasing hormone receptor-like [K04282]
* 120060680: thyrotropin-releasing hormone receptor-like [K04282]
* trhr2 (120066660): thyrotropin releasing hormone receptor 2 [K04282]
* 120033699: growth hormone secretagogue receptor type 1-like [K04284]
* 120033700: growth hormone secretagogue receptor type 1-like [K04284]
* 120037153: growth hormone secretagogue receptor type 1-like [K04284]
* 120047739: growth hormone secretagogue receptor type 1-like [K04284]
* 120018670: prolactin-releasing peptide receptor-like [K04314]
* 120025662: prolactin-releasing peptide receptor-like [K04314]
* 120029141: prolactin-releasing peptide receptor-like [K04314]
* 120043762: prolactin-releasing peptide receptor-like [K04314]
* 120044247: prolactin-releasing peptide receptor-like [K04314]
* 120054699: prolactin-releasing peptide receptor-like [K04314]
